One subsystem of 52773.3 (emmamglass/PATHGENN), a genome-scale metabolic model of Schaalia meyeri: 8 reactions and 10 genes.
The model file names no subsystems; reactions are grouped by the subsystem or pathway that their identifiers have in BiGG, VMH, KEGG or MetaCyc, so a group may be only a fragment of its pathway.
The model names genes by KEGG entries, such as amy:ADJ76_00710. These are probably homologs, not this organism's own genes.

1. 5'-deoxy-5-fluorouridine:phosphate deoxy-alpha-D-ribosyltransferase, EC 2.4.2.4
   5-FU + 5-Deoxyribose-1-phosphate => Doxifluridine + Phosphate  (cytosol)
   Genes: amy:ADJ76_00710

2. 5'-deoxy-5-fluorocytidine aminohydrolase, EC 3.5.4.5
   5'-Deoxy-5-fluorocytidine + H2O + H+ <=> Doxifluridine + NH3  (cytosol)
   Genes: dau:Daud_2046 or amy:ADJ76_00705

3. 5-fluorodeoxyuridine:phosphate deoxy-alpha-D-ribosyltransferase, EC 2.4.2.4
   deoxyribose-1-phosphate + 5-FU => Floxuridine + Phosphate  (cytosol)
   Genes: amy:ADJ76_00710

4. 6-Methylthiopurine 5'-Monophosphate Ribonucleotide:Diphosphate Phospho-D-Ribosyltransferase, EC 2.4.2.8
   6-Methylmercaptopurine + PRPP <=> 6-Methylthioinosine-5'-monophosphate + PPi + H+  (cytosol)
   Genes: amy:ADJ76_06480

5. 6-Thioinosine 5'-Monophosphate:Diphosphate Phospho-D-Ribosyltransferase, EC 2.4.2.8
   Mercaptopurine + PRPP <=> 6-Thioinosine 5'-monophosphate + PPi + H+  (cytosol)
   Genes: amy:ADJ76_06480

6. 6-thioinosine 5'-monophosphate:NAD+ oxidoreductase, EC 1.1.1.205
   6-Thioinosine 5'-monophosphate + H2O + NAD <=> 6-Thioxanthine 5'-monophosphate + NADH + H+  (cytosol)
   Genes: amy:ADJ76_00670 or dda:Dd703_2729 or amy:ADJ76_00650

7. 6-Thioxanthine 5'-Monophosphate:L-Glutamine Amido-Ligase (Amp-Forming), EC 6.3.5.2
   H2O + ATP + L-Glutamine + 6-Thioxanthine 5'-monophosphate <=> 6-Thioguanosine monophosphate + PPi + AMP + L-Glutamate + 3 H+  (cytosol)
   Genes: amy:ADJ76_05745 or aaci:ASQ49_03360 or amy:ADJ76_05125

8. 6-Thioguanosine Monophosphate:Diphosphate Phospho-D-Ribosyltransferase, EC 2.4.2.8
   Thioguanine + PRPP <=> PPi + H+ + 6-Thioguanosine monophosphate  (cytosol)
   Genes: amy:ADJ76_06480

Subsystem: Drug metabolism - other enzymes